Pathway: Cyanoamino acid metabolism - Corynebacterium minutissimum
KEGG pathway cmin00460
Organism: Corynebacterium minutissimum (Prokaryotes > Bacteria > Actinomycetota > Corynebacterium)
The steps and any description are KEGG's general ones. This genome's genes are matched to them by orthology.
Class: Metabolism > Metabolism of other amino acids

## Reactions
  L-Asparagine => L-Aspartate. L-Asparagine + H2O <=> L-Aspartate + Ammonia (R00485, EC 3.5.1.1). Catalysed by L-asparaginase: ansA (NCTC10288_00832).
  Glycine <=> L-Serine. 5,10-Methylenetetrahydrofolate + Glycine + H2O <=> Tetrahydrofolate + L-Serine (R00945, EC 2.1.2.1). Catalysed by glycine hydroxymethyltransferase: glyA (NCTC10288_01617).
